Formaldehyde degradation in Paracoccus sulfuroxidans

Class: One-carbon metabolism. Proteins placed by automatic annotation (unreviewed entries).

Sub-pathway: formate from formaldehyde (glutathione route)
Step 1 of 3: S-(hydroxymethyl)glutathione synthase (EC 4.4.1.22). Genes: gfa (IQ24_02546, A0A562NMP8)
  S-(hydroxymethyl)glutathione = glutathione + formaldehyde [RHEA:22488]
